L-tryptophan biosynthesis in Vibrio celticus

Class: Amino-acid biosynthesis. Proteins placed by automatic annotation (unreviewed entries).

Sub-pathway: L-tryptophan from chorismate
Step 1 of 5: anthranilate synthase (EC 4.1.3.27). Genes: trpE (VCE7224_00569, A0A1C3J9V9)
  chorismate + L-glutamine = anthranilate + pyruvate + L-glutamate + H(+) [RHEA:21732]
Step 2 of 5: anthranilate phosphoribosyltransferase (EC 2.4.2.18). Genes: trpGD_1 (VCE7224_00571, A0A1C3J9L7)
  N-(5-phospho-beta-D-ribosyl)anthranilate + diphosphate = 5-phospho-alpha-D-ribose 1-diphosphate + anthranilate [RHEA:11768]
Step 4 of 5: indole-3-glycerol-phosphate synthase (EC 4.1.1.48); phosphoribosylanthranilate isomerase (EC 5.3.1.24). Genes: trpC (VCE7224_00572, A0A1C3J9M0)
  1-(2-carboxyphenylamino)-1-deoxy-D-ribulose 5-phosphate + H(+) = (1S,2R)-1-C-(indol-3-yl)glycerol 3-phosphate + CO2 + H2O [RHEA:23476]
  N-(5-phospho-beta-D-ribosyl)anthranilate = 1-(2-carboxyphenylamino)-1-deoxy-D-ribulose 5-phosphate [RHEA:21540]
Step 5 of 5: tryptophan synthase (EC 4.2.1.20). Genes: trpA (VCE7224_00574, A0A1C3J9K2), trpB (VCE7224_00573, A0A1C3J9S2)
  (1S,2R)-1-C-(indol-3-yl)glycerol 3-phosphate + L-serine = D-glyceraldehyde 3-phosphate + L-tryptophan + H2O [RHEA:10532]
